Paraburkholderia_fungorum_MAG_01_testmultiplegenomes (TheMEMOLab/SalmonMicrobialGenomeAtlas_SMGA): Pyrimidine catabolism
Organism: Paraburkholderia fungorum
13 reactions and 7 genes.

1. Dihydropyrimidinase (5, 6-Dihydrouracil) (DHPM1), EC 3.5.2.2
   5,6-dihydrouracil + Water → N-carbamoyl-beta-alaninate + proton  (cytosol)
   Genes: Paraburkholderia_fungorum_MAG_01__testmultiplegenomes.RAST.CDS.77

2. B-Ureidopropionase (UPPN), EC 3.5.1.6
   N-carbamoyl-beta-alaninate + Water + 2 proton → beta-alanine + Carbon dioxide + Ammonium  (cytosol)
   Genes: Paraburkholderia_fungorum_MAG_01__testmultiplegenomes.RAST.CDS.81

3. Dihydropyrimidinase (Dihydrothymine) (DHPM2), EC 3.5.2.2
   5,6-dihydrothymine + Water → 3-Ureidoisobutyrate + proton  (cytosol)
   Genes: Paraburkholderia_fungorum_MAG_01__testmultiplegenomes.RAST.CDS.77

4. Beta-Ureidopropionase (D-3-Amino-Isobutanoate Forming) (BUP2)
   3-Ureidoisobutyrate + Water + 2 proton → D-3-Amino-isobutanoate + Carbon dioxide + Ammonium  (cytosol)
   Genes: Paraburkholderia_fungorum_MAG_01__testmultiplegenomes.RAST.CDS.81

5. DUTP Diphosphatase (DUTPDP), EC 3.6.1.-, 3.6.1.23, 3.6.1.9
   dUTP + Water → dUMP + proton + Diphosphate  (cytosol)
   Genes: Paraburkholderia_fungorum_MAG_01__testmultiplegenomes.RAST.CDS.648

6. 5-Nucleotidase (dUMP) (NTD1), EC 3.1.3.5, 3.1.3.89
   dUMP + Water → Deoxyuridine + hydrogenphosphate  (cytosol)
   Genes: Paraburkholderia_fungorum_MAG_01__testmultiplegenomes.RAST.CDS.425

7. 5-Nucleotidase (CMP) (NTD4), EC 3.1.3.5, 3.1.3.91
   CMP + Water → Cytidine + hydrogenphosphate  (cytosol)
   Genes: Paraburkholderia_fungorum_MAG_01__testmultiplegenomes.RAST.CDS.425

8. 5-Nucleotidase (dTMP) (NTD5), EC 3.1.3.35, 3.1.3.5, 3.1.3.89
   dTMP + Water → hydrogenphosphate + Thymidine  (cytosol)
   Genes: Paraburkholderia_fungorum_MAG_01__testmultiplegenomes.RAST.CDS.425

9. P1,P4-Bis(5-nucleosyl)-tetraphosphate nucleotidohydrolase (UP4GH)
   Water + P1,P4-Bis(5-uridyl) tetraphosphate; UppppU ⇌ 2 proton + UMP + UTP  (cytosol)
   Genes: Paraburkholderia_fungorum_MAG_01__testmultiplegenomes.RAST.CDS.1024

10. 5-Nucleotidase (UMP) (NTD2), EC 3.1.3.5
   Water + UMP → hydrogenphosphate + Uridine  (cytosol)
   Genes: Paraburkholderia_fungorum_MAG_01__testmultiplegenomes.RAST.CDS.425

11. 5, 6-Dihydrouracil:NAD+ Oxidoreductase (r0236)
   5,6-dihydrouracil + Nicotinamide adenine dinucleotide → proton + Nicotinamide adenine dinucleotide - reduced + uracil  (cytosol)
   Genes: Paraburkholderia_fungorum_MAG_01__testmultiplegenomes.RAST.CDS.79 or Paraburkholderia_fungorum_MAG_01__testmultiplegenomes.RAST.CDS.80

12. 5-Nucleotidase (dCMP) (NTD3), EC 3.1.3.5, 3.1.3.89
   dCMP + Water → Deoxycytidine + hydrogenphosphate  (cytosol)
   Genes: Paraburkholderia_fungorum_MAG_01__testmultiplegenomes.RAST.CDS.425

13. ATP:Deoxycitidine 5-Phosphotransferase (r0377)
   ATP + Deoxycytidine → ADP + dCMP + proton  (cytosol)

Genes: Paraburkholderia_fungorum_MAG_01__testmultiplegenomes.RAST.CDS.81, Paraburkholderia_fungorum_MAG_01__testmultiplegenomes.RAST.CDS.77, Paraburkholderia_fungorum_MAG_01__testmultiplegenomes.RAST.CDS.648, Paraburkholderia_fungorum_MAG_01__testmultiplegenomes.RAST.CDS.425, Paraburkholderia_fungorum_MAG_01__testmultiplegenomes.RAST.CDS.1024, Paraburkholderia_fungorum_MAG_01__testmultiplegenomes.RAST.CDS.79, Paraburkholderia_fungorum_MAG_01__testmultiplegenomes.RAST.CDS.80